Sulfoquinovose metabolism - Brevundimonas staleyi
KEGG pathway bsta00566
Organism: Brevundimonas staleyi (Prokaryotes > Bacteria > Alphaproteobacteria > Brevundimonas)
Projected from a reference pathway through KEGG orthologs, so not all of it need apply to this organism.

Reactions
- UDP-glucose => UDP-6-sulfoquinovose. UDP-glucose + Sulfite <=> UDP-6-sulfoquinovose + H2O (R05775, EC 3.13.1.1). Catalysed by UDP-sulfoquinovose synthase: ACETK8_01900.
- (2R)-3-Sulfolactate <=> 3-Sulfopyruvate. (2R)-3-Sulfolactate + NAD+ <=> 3-Sulfopyruvate + NADH + H+ (R07136, EC 1.1.1.37). Catalysed by malate dehydrogenase: mdh (ACETK8_01620).
